Organism: Triticum aestivum
Source: MapMan bin assignment (PLAZA 5.0)

Genes assigned to this bin (6):
LOC123148324, LOC123156975, LOC123189462, LOC123045694, LOC123164965, LOC123053567

MapMan bin: Protein homeostasis > ubiquitin-proteasome system > membrane-associated protein degradation > inner nuclear membrane-associated protein degradation (INMAD) > substrate-to-CDC48 bridging factor (PUX3/4/5)
Identifier: 19.2.4.5.1
Parent bin: Protein homeostasis > ubiquitin-proteasome system > membrane-associated protein degradation > inner nuclear membrane-associated protein degradation (INMAD)
